Organism: Ascidiaceihabitans donghaensis. Proteins placed by automatic annotation (unreviewed entries).

Member: gamma-glutamyltransferase (EC 2.3.2.2); glutathione gamma-glutamate hydrolase (EC 3.4.19.13). Genes: ggt (ASD8599_03080, A0A2R8BGZ0)
  an N-terminal (5-L-glutamyl)-[peptide] + an alpha-amino acid = 5-L-glutamyl amino acid + an N-terminal L-alpha-aminoacyl-[peptide] [RHEA:23904]
  glutathione + H2O = L-cysteinylglycine + L-glutamate [RHEA:28807]
  an S-substituted glutathione + H2O = an S-substituted L-cysteinylglycine + L-glutamate [RHEA:59468]
Member: glutathione gamma-glutamate hydrolase (EC 3.4.19.13); gamma-glutamyltransferase (EC 2.3.2.2). Genes: ywrD_1 (ASD8599_03439, A0A2R8BHU2)
  an S-substituted glutathione + H2O = an S-substituted L-cysteinylglycine + L-glutamate [RHEA:59468]
  glutathione + H2O = L-cysteinylglycine + L-glutamate [RHEA:28807]
  an N-terminal (5-L-glutamyl)-[peptide] + an alpha-amino acid = 5-L-glutamyl amino acid + an N-terminal L-alpha-aminoacyl-[peptide] [RHEA:23904]

Pathway: glutathione metabolism (sulfur metabolism) in Ascidiaceihabitans donghaensis.
